Organism: Capsella rubella
Source: PlantRegMap
Method: promoter scan with the factor's binding motif, no further support

Genes with the motif in their promoter (148):
Carubv10015246m.g, Carubv10007449m.g, Carubv10018516m.g, Carubv10026734m.g, Carubv10014266m.g, Carubv10027708m.g, Carubv10009456m.g, Carubv10027585m.g, Carubv10007842m.g, Carubv10005610m.g, Carubv10020296m.g, Carubv10025475m.g, Carubv10002625m.g, Carubv10023995m.g, Carubv10012904m.g, Carubv10021920m.g, Carubv10004831m.g, Carubv10024979m.g, Carubv10009428m.g, Carubv10001416m.g, Carubv10014584m.g, Carubv10000518m.g, Carubv10008384m.g, Carubv10020951m.g, Carubv10003603m.g,
Carubv10009557m.g, Carubv10024335m.g, Carubv10011235m.g, Carubv10009063m.g, Carubv10019721m.g, Carubv10007876m.g, Carubv10000006m.g, Carubv10001401m.g, Carubv10023422m.g, Carubv10002501m.g, Carubv10010544m.g, Carubv10004097m.g, Carubv10004791m.g, Carubv10019736m.g, Carubv10014797m.g, Carubv10004877m.g, Carubv10012239m.g, Carubv10010467m.g, Carubv10016220m.g, Carubv10007337m.g, Carubv10025841m.g, Carubv10021990m.g, Carubv10028702m.g, Carubv10005207m.g, Carubv10014039m.g,
Carubv10017758m.g, Carubv10017394m.g, Carubv10001246m.g, Carubv10022566m.g, Carubv10018578m.g, Carubv10019364m.g, Carubv10004482m.g, Carubv10020155m.g, Carubv10022493m.g, Carubv10000825m.g, Carubv10014744m.g, Carubv10014020m.g, Carubv10007239m.g, Carubv10010355m.g, Carubv10026474m.g, Carubv10018869m.g, Carubv10008090m.g, Carubv10019203m.g, Carubv10025479m.g, Carubv10028352m.g, Carubv10014763m.g, Carubv10023786m.g, Carubv10016246m.g, Carubv10002186m.g, Carubv10010208m.g,
Carubv10003845m.g, Carubv10013284m.g, Carubv10022414m.g, Carubv10020059m.g, Carubv10003178m.g, Carubv10024958m.g, Carubv10008561m.g, Carubv10025134m.g, Carubv10022728m.g, Carubv10007467m.g, Carubv10025017m.g, Carubv10003563m.g, Carubv10015642m.g, Carubv10011984m.g, Carubv10025714m.g, Carubv10018238m.g, Carubv10024246m.g, Carubv10008534m.g, Carubv10007820m.g, Carubv10023400m.g, Carubv10027590m.g, Carubv10007220m.g, Carubv10000322m.g, Carubv10002843m.g, Carubv10000653m.g,
Carubv10008150m.g, Carubv10010659m.g, Carubv10018478m.g, Carubv10006875m.g, Carubv10012676m.g, Carubv10013633m.g, Carubv10023293m.g, Carubv10024068m.g, Carubv10014233m.g, Carubv10006623m.g, Carubv10005755m.g, Carubv10026126m.g, Carubv10003495m.g, Carubv10003930m.g, Carubv10015148m.g, Carubv10020294m.g, Carubv10016325m.g, Carubv10011736m.g, Carubv10002991m.g, Carubv10006809m.g, Carubv10018536m.g, Carubv10019984m.g, Carubv10001740m.g, Carubv10022940m.g, Carubv10005646m.g,
Carubv10028232m.g, Carubv10002892m.g, Carubv10000538m.g, Carubv10003013m.g, Carubv10013333m.g, Carubv10014277m.g, Carubv10004401m.g, Carubv10001234m.g, Carubv10002298m.g, Carubv10014117m.g, Carubv10024560m.g, Carubv10023048m.g, Carubv10017482m.g, Carubv10007322m.g, Carubv10006401m.g, Carubv10003520m.g, Carubv10001889m.g, Carubv10017747m.g, Carubv10011717m.g, Carubv10007603m.g, Carubv10009523m.g, Carubv10012723m.g, Carubv10026461m.g

Regulon: Carubv10017630m.g targets
